Cholesterol biosynthesis in Daphnia galeata

Class: Steroid biosynthesis. Proteins placed by automatic annotation (unreviewed entries).

Member: diphosphomevalonate decarboxylase (EC 4.1.1.33). Genes: DGAL_LOCUS1272 (A0A8J2RE82)
  (R)-5-diphosphomevalonate + ATP = isopentenyl diphosphate + ADP + CO2 + phosphate [RHEA:23732]
Member: 7-dehydrocholesterol reductase (EC 1.3.1.21). Genes: DGAL_LOCUS6964 (A0A8J2RJ85)
  cholesterol + NADP(+) = 7-dehydrocholesterol + NADPH + H(+) [RHEA:23984]
  7-dehydrodesmosterol + NADPH + H(+) = desmosterol + NADP(+) [RHEA:46740]
